Glutathione biosynthesis in Lentinus tigrinus ALCF2SS1-6

Class: Sulfur metabolism. Proteins placed by automatic annotation (unreviewed entries).

Sub-pathway: glutathione from L-cysteine and L-glutamate
Step 1 of 2: glutamate--cysteine ligase (EC 6.3.2.2). Genes: L227DRAFT_580250 (A0A5C2RW18)
  L-cysteine + L-glutamate + ATP = gamma-L-glutamyl-L-cysteine + ADP + phosphate + H(+) [RHEA:13285]
Step 2 of 2: glutathione synthase (EC 6.3.2.3). Genes: L227DRAFT_570104 (A0A5C2SS97)
  gamma-L-glutamyl-L-cysteine + glycine + ATP = glutathione + ADP + phosphate + H(+) [RHEA:13557]
